Aminoacyl-tRNA biosynthesis - Halothiobacillus neapolitanus
KEGG pathway hna00970
Organism: Halothiobacillus neapolitanus (Prokaryotes > Bacteria > other Gammaproteobacteria > Halothiobacillus)
The steps and any description are KEGG's general ones. This genome's genes are matched to them by orthology.
Class: Genetic Information Processing > Translation

Reactions
L-Tyrosine => L-Tyrosyl-tRNA(Tyr). ATP + L-Tyrosine + tRNA(Tyr) <=> AMP + Diphosphate + L-Tyrosyl-tRNA(Tyr) (R02918, EC 6.1.1.1). Catalysed by tyrosyl-tRNA synthetase: Hneap_2138.
L-Alanine => L-Alanyl-tRNA. ATP + L-Alanine + tRNA(Ala) <=> AMP + Diphosphate + L-Alanyl-tRNA (R03038, EC 6.1.1.7). Catalysed by alanyl-tRNA synthetase: Hneap_0357.
L-Arginine => L-Arginyl-tRNA(Arg). ATP + L-Arginine + tRNA(Arg) <=> AMP + Diphosphate + L-Arginyl-tRNA(Arg) (R03646, EC 6.1.1.19). Catalysed by arginyl-tRNA synthetase: Hneap_2114.
L-Asparaginyl-tRNA(Asn) => L-Aspartyl-tRNA(Asn). L-Asparaginyl-tRNA(Asn) + L-Glutamate + Orthophosphate + ADP <=> L-Aspartyl-tRNA(Asn) + L-Glutamine + ATP + H2O (R04212, EC 6.3.5.6). Catalysed by aspartyl-tRNA(Asn)/glutamyl-tRNA(Gln) amidotransferase subunit A: Hneap_1245; aspartyl-tRNA(Asn)/glutamyl-tRNA(Gln) amidotransferase subunit B: Hneap_1244; aspartyl-tRNA(Asn)/glutamyl-tRNA(Gln) amidotransferase subunit C: Hneap_1247.
L-Cysteine => L-Cysteinyl-tRNA(Cys). ATP + L-Cysteine + tRNA(Cys) <=> AMP + Diphosphate + L-Cysteinyl-tRNA(Cys) (R03650, EC 6.1.1.16). Catalysed by cysteinyl-tRNA synthetase: Hneap_1084.
L-Glutamine => Glutaminyl-tRNA. ATP + L-Glutamine + tRNA(Gln) <=> AMP + Diphosphate + Glutaminyl-tRNA (R03652, EC 6.1.1.18). Catalysed by glutaminyl-tRNA synthetase: Hneap_1220.
Glutaminyl-tRNA => L-Glutamyl-tRNA(Gln). Glutaminyl-tRNA + L-Glutamate + Orthophosphate + ADP <=> L-Glutamyl-tRNA(Gln) + L-Glutamine + ATP + H2O (R03905, EC 6.3.5.7). Catalysed by aspartyl-tRNA(Asn)/glutamyl-tRNA(Gln) amidotransferase subunit A: Hneap_1245; aspartyl-tRNA(Asn)/glutamyl-tRNA(Gln) amidotransferase subunit B: Hneap_1244; aspartyl-tRNA(Asn)/glutamyl-tRNA(Gln) amidotransferase subunit C: Hneap_1247.
Glycine => Glycyl-tRNA(Gly). ATP + Glycine + tRNA(Gly) <=> AMP + Diphosphate + Glycyl-tRNA(Gly) (R03654, EC 6.1.1.14). Catalysed by glycyl-tRNA synthetase alpha chain: Hneap_2050; glycyl-tRNA synthetase beta chain: Hneap_2051.
L-Histidine => L-Histidyl-tRNA(His). ATP + L-Histidine + tRNA(His) <=> AMP + Diphosphate + L-Histidyl-tRNA(His) (R03655, EC 6.1.1.21). Catalysed by histidyl-tRNA synthetase: Hneap_2195.
L-Isoleucine => L-Isoleucyl-tRNA(Ile). ATP + L-Isoleucine + tRNA(Ile) <=> AMP + Diphosphate + L-Isoleucyl-tRNA(Ile) (R03656, EC 6.1.1.5). Catalysed by isoleucyl-tRNA synthetase: Hneap_2232.
L-Leucine => L-Leucyl-tRNA. ATP + L-Leucine + tRNA(Leu) <=> AMP + Diphosphate + L-Leucyl-tRNA (R03657, EC 6.1.1.4). Catalysed by leucyl-tRNA synthetase: Hneap_1744.
L-Lysine => L-Lysyl-tRNA. ATP + L-Lysine + tRNA(Lys) <=> AMP + Diphosphate + L-Lysyl-tRNA (R03658, EC 6.1.1.6). Catalysed by lysyl-tRNA synthetase, class II: Hneap_0422.
L-Methionine => L-Methionyl-tRNA. ATP + L-Methionine + tRNA(Met) <=> AMP + Diphosphate + L-Methionyl-tRNA (R03659, EC 6.1.1.10). Catalysed by methionyl-tRNA synthetase: Hneap_1053.
L-Methionyl-tRNA + 10-Formyltetrahydrofolate <=> Tetrahydrofolate + N-Formylmethionyl-tRNA (R03940, EC 2.1.2.9). Catalysed by methionyl-tRNA formyltransferase: Hneap_2084.
L-Phenylalanine => L-Phenylalanyl-tRNA(Phe). ATP + L-Phenylalanine + tRNA(Phe) <=> AMP + Diphosphate + L-Phenylalanyl-tRNA(Phe) (R03660, EC 6.1.1.20). Catalysed by phenylalanyl-tRNA synthetase alpha chain: Hneap_1316; phenylalanyl-tRNA synthetase beta chain: Hneap_1315.
L-Proline => L-Prolyl-tRNA(Pro). ATP + L-Proline + tRNA(Pro) <=> AMP + Diphosphate + L-Prolyl-tRNA(Pro) (R03661, EC 6.1.1.15). Catalysed by prolyl-tRNA synthetase: Hneap_0635.
L-Serine => L-Seryl-tRNA(Ser). ATP + L-Serine + tRNA(Ser) <=> AMP + Diphosphate + L-Seryl-tRNA(Ser) (R03662, EC 6.1.1.11). Catalysed by seryl-tRNA synthetase: Hneap_1560.
L-Threonine => L-Threonyl-tRNA(Thr). ATP + L-Threonine + tRNA(Thr) <=> AMP + Diphosphate + L-Threonyl-tRNA(Thr) (R03663, EC 6.1.1.3). Catalysed by threonyl-tRNA synthetase: Hneap_1320.
L-Tryptophan => L-Tryptophanyl-tRNA(Trp). ATP + L-Tryptophan + tRNA(Trp) <=> AMP + Diphosphate + L-Tryptophanyl-tRNA(Trp) (R03664, EC 6.1.1.2). Catalysed by tryptophanyl-tRNA synthetase: Hneap_2020.
L-Valine => L-Valyl-tRNA(Val). ATP + L-Valine + tRNA(Val) <=> AMP + Diphosphate + L-Valyl-tRNA(Val) (R03665, EC 6.1.1.9). Catalysed by valyl-tRNA synthetase: Hneap_1377.
L-Aspartate => L-Aspartyl-tRNA(Asp). tRNA(Asp) + L-Aspartate + ATP <=> L-Aspartyl-tRNA(Asp) + Diphosphate + AMP (R05577, EC 6.1.1.12). Catalysed by aspartyl-tRNA synthetase: Hneap_0475.
L-Glutamate => L-Glutamyl-tRNA(Glu). tRNA(Glu) + L-Glutamate + ATP <=> L-Glutamyl-tRNA(Glu) + Diphosphate + AMP (R05578, EC 6.1.1.17). Catalysed by glutamyl-tRNA synthetase: Hneap_0683.
L-Serine => L-Seryl-tRNA(Sec). ATP + L-Serine + tRNA(Sec) <=> AMP + Diphosphate + L-Seryl-tRNA(Sec) (R08218, EC 6.1.1.11). Catalysed by seryl-tRNA synthetase: Hneap_1560.

Other genes on the map
Hneap_R0021: tRNA-Ala [K14218]
Hneap_R0018: tRNA-Ala [K14218]
Hneap_R0050: tRNA-Ala [K14218]
Hneap_R0031: tRNA-Arg [K14219]
Hneap_R0033: tRNA-Arg [K14219]
Hneap_R0039: tRNA-Arg [K14219]
Hneap_R0023: tRNA-Arg [K14219]
Hneap_R0040: tRNA-Asn [K14220]
Hneap_R0014: tRNA-Asp [K14221]
Hneap_R0044: tRNA-Cys [K14222]
Hneap_R0041: tRNA-Gln [K14223]
Hneap_R0037: tRNA-Glu [K14224]
Hneap_R0038: tRNA-Glu [K14224]
Hneap_R0012: tRNA-Gly [K14225]
Hneap_R0043: tRNA-Gly [K14225]
Hneap_R0005: tRNA-Gly [K14225]
Hneap_R0028: tRNA-Gly [K14225]
Hneap_R0034: tRNA-His [K14226]
Hneap_R0017: tRNA-Ile [K14227]
Hneap_R0051: tRNA-Ile [K14227]
Hneap_R0009: tRNA-Leu [K14228]
Hneap_R0027: tRNA-Leu [K14228]
Hneap_R0042: tRNA-Leu [K14228]
Hneap_R0047: tRNA-Leu [K14228]
Hneap_R0030: tRNA-Leu [K14228]
Hneap_R0015: tRNA-Lys [K14229]
Hneap_R0011: tRNA-Met [K14230]
Hneap_R0035: tRNA-Met [K14230]
Hneap_R0036: tRNA-Met [K14230]
Hneap_R0001: tRNA-Phe [K14231]
Hneap_R0029: tRNA-Pro [K14232]
Hneap_R0002: tRNA-Pro [K14232]
Hneap_R0032: tRNA-Pro [K14232]
Hneap_R0022: tRNA-Ser [K14233]
Hneap_R0008: tRNA-Ser [K14233]
Hneap_R0046: tRNA-Ser [K14233]
Hneap_R0006: tRNA-Thr [K14234]
Hneap_R0045: tRNA-Thr [K14234]
Hneap_R0003: tRNA-Thr [K14234]
Hneap_R0007: tRNA-Trp [K14235]
Hneap_R0004: tRNA-Tyr [K14236]
Hneap_R0026: tRNA-Val [K14237]
Hneap_R0013: tRNA-Val [K14237]
